L-threonine degradation via oxydo-reductase pathway in Polaribacter aestuariivivens

Class: Amino-acid degradation. Proteins placed by automatic annotation (unreviewed entries).

Sub-pathway: glycine from L-threonine
Step 2 of 2: glycine C-acetyltransferase (EC 2.3.1.29). Genes: kbl (FDT66_08695, A0A5S3NAM4)
  glycine + acetyl-CoA = (2S)-2-amino-3-oxobutanoate + CoA [RHEA:20736]
